Pathway: Caprolactam degradation - Shewanella youngdeokensis
KEGG pathway syou00930
Organism: Shewanella youngdeokensis (Prokaryotes > Bacteria > other Gammaproteobacteria > Shewanella)
The steps and any description are KEGG's general ones. This genome's genes are matched to them by orthology.
Only part of this genome's gene assignments is listed here.
Class: Metabolism > Xenobiotics biodegradation and metabolism

[Reactions]
  5-Carboxy-2-pentenoyl-CoA => (3S)-3-Hydroxyadipyl-CoA. 5-Carboxy-2-pentenoyl-CoA + H2O <=> (3S)-3-Hydroxyadipyl-CoA (R06942, EC 4.2.1.17). Catalysed by 3-hydroxyacyl-CoA dehydrogenase / enoyl-CoA hydratase / 3-hydroxybutyryl-CoA epimerase: fadJ (RGE70_11850); 3-hydroxyacyl-CoA dehydrogenase / enoyl-CoA hydratase / 3-hydroxybutyryl-CoA epimerase / enoyl-CoA isomerase: fadB (RGE70_00065).
  (3S)-3-Hydroxyadipyl-CoA => 3-Oxoadipyl-CoA. (3S)-3-Hydroxyadipyl-CoA + NAD+ <=> 3-Oxoadipyl-CoA + NADH + H+ (R06941, EC 1.1.1.35). Catalysed by 3-hydroxyacyl-CoA dehydrogenase / enoyl-CoA hydratase / 3-hydroxybutyryl-CoA epimerase: fadJ; 3-hydroxyacyl-CoA dehydrogenase / enoyl-CoA hydratase / 3-hydroxybutyryl-CoA epimerase / enoyl-CoA isomerase: fadB.
